L-proline biosynthesis in Priestia koreensis

Class: Amino-acid biosynthesis. Proteins placed by automatic annotation (unreviewed entries).

Sub-pathway: L-glutamate 5-semialdehyde from L-glutamate
Step 1 of 2: glutamate 5-kinase (EC 2.7.2.11). Genes: proB (AMD01_16760, A0A0M0KVF3), proB (AMD01_17035, A0A0M0KVJ1)
  L-glutamate + ATP = L-glutamyl 5-phosphate + ADP [RHEA:14877]
Step 2 of 2: glutamate-5-semialdehyde dehydrogenase (EC 1.2.1.41). Genes: proA (AMD01_17040, A0A0M0KVK0), proA (AMD01_16755, A0A0M0KWM7)
  L-glutamate 5-semialdehyde + phosphate + NADP(+) = L-glutamyl 5-phosphate + NADPH + H(+) [RHEA:19541]

Sub-pathway: L-glutamate 5-semialdehyde from L-ornithine
Step 1 of 1: ornithine aminotransferase (EC 2.6.1.13). Genes: rocD (AMD01_04655, A0A0M0LBY3)
  a 2-oxocarboxylate + L-ornithine = L-glutamate 5-semialdehyde + an L-alpha-amino acid [RHEA:13877]

Sub-pathway: L-proline from L-glutamate 5-semialdehyde
Step 1 of 1: pyrroline-5-carboxylate reductase (EC 1.5.1.2). Genes: proC (AMD01_16765, A0A0M0KVE2)
  L-proline + NAD(+) = (S)-1-pyrroline-5-carboxylate + NADH + 2 H(+) [RHEA:14105]
  L-proline + NADP(+) = (S)-1-pyrroline-5-carboxylate + NADPH + 2 H(+) [RHEA:14109]
Step 1 of 1: pyrroline-5-carboxylate reductase (EC 1.5.1.2). Genes: proC (AMD01_14905, A0A0M0L044), proC (AMD01_10885, A0A0M0L5M3)
  L-proline + NADP(+) = (S)-1-pyrroline-5-carboxylate + NADPH + 2 H(+) [RHEA:14109]
  L-proline + NAD(+) = (S)-1-pyrroline-5-carboxylate + NADH + 2 H(+) [RHEA:14105]
